Molybdopterin biosynthesis in Methanococcus aeolicus Nankai-3

Class: Cofactor biosynthesis. Proteins placed by automatic annotation (unreviewed entries).

Member: cyclic pyranopterin monophosphate synthase (EC 4.6.1.17). Genes: moaC (Maeo_0904, A6UVG3)
  (8S)-3',8-cyclo-7,8-dihydroguanosine 5'-triphosphate = cyclic pyranopterin phosphate + diphosphate [RHEA:49580]
Other members. Genes: Maeo_0086 (A6UT56), Maeo_1124 (A6UW29), Maeo_1460 (A6UX14)
